cell > division;stress > abiotic > light
Chlamydomonas reinhardtii, MapMan bin assignment (MapMan 3, JGI v5.5)

Parent bin: cell > division;stress > abiotic

Genes assigned to this bin (4):
- CHLRE_12g528350v5 (uncharacterized protein)
- CHLRE_08g359200v5 (uncharacterized protein)
- CHLRE_05g230600v5 (uncharacterized protein)
- CHLRE_01g025900v5 (uncharacterized protein)
